PlantSEED subsystem: Triacylglycerol metabolism

Organism: Amborella trichopoda. PlantSEED functional roles with their genes and reactions; genes were assigned by protein similarity to curated Arabidopsis enzymes.

Glycerol-3-phosphate acyltransferase (EC 2.3.1.15)
  genes: evm_27.model.AmTr_v1.0_scaffold00080.52, evm_27.model.AmTr_v1.0_scaffold00003.239, evm_27.model.AmTr_v1.0_scaffold00179.5, evm_27.model.AmTr_v1.0_scaffold00048.62
  Glycerol-3-phosphate + Acyl-[acyl-carrier protein] <=> ACP + ACYL-SN-GLYCEROL-3P
  Glycerol-3-phosphate + Palmitoyl-CoA <=> CoA + 1-Palmitoylglycerol 3-phosphate
  Glycerol-3-phosphate + strcoa <=> CoA + 1-octadecanoyl-sn-glycerol 3-phosphate
1-acyl-sn-glycerol-3-phosphate acyltransferase (EC 2.3.1.51)
  genes: evm_27.model.AmTr_v1.0_scaffold00182.10, evm_27.model.AmTr_v1.0_scaffold00021.36, evm_27.model.AmTr_v1.0_scaffold00059.136, evm_27.model.AmTr_v1.0_scaffold00059.103, evm_27.model.AmTr_v1.0_scaffold00018.19, evm_27.model.AmTr_v1.0_scaffold00022.48
  Acyl-[acyl-carrier protein] + ACYL-SN-GLYCEROL-3P <=> ACP + L-PHOSPHATIDATE
  Palmitoyl-CoA + 1-Palmitoylglycerol 3-phosphate <=> CoA + dipalmitoyl phosphatidate
Phospholipid:diacylglycerol acyltransferase (EC 2.3.1.158)
  genes: evm_27.model.AmTr_v1.0_scaffold00024.191, evm_27.model.AmTr_v1.0_scaffold00069.83
  1,2-Diacyl-sn-glycerol + Lecithin <=> 2-Lysophosphatidylcholines + Triacylglycerols
Phosphatidate phosphatase (EC 3.1.3.4)
  genes: evm_27.model.AmTr_v1.0_scaffold00007.257, evm_27.model.AmTr_v1.0_scaffold00133.48
  H2O + dipalmitoyl phosphatidate => Phosphate + 1,2-dipalmitoylglycerol
Diacylglycerol O-acyltransferase (EC 2.3.1.20)
  genes: evm_27.model.AmTr_v1.0_scaffold00036.77, evm_27.model.AmTr_v1.0_scaffold00045.111, evm_27.model.AmTr_v1.0_scaffold00022.115, evm_27.model.AmTr_v1.0_scaffold00111.134
  Butyryl-CoA + 1,2-dibutyrin <=> CoA + Tributyrin

Class: Lipids

MetaCyc pathways covered: diacylglycerol and triacylglycerol biosynthesis